One subsystem of AGORA2 Paeniclostridium sordellii JGS6956, a genome-scale metabolic model of Paeniclostridium sordellii JGS6956, version 2.01: 149 reactions and 110 genes.
Reactions are grouped by the subsystem they have in other AGORA2 strains.

reaction | equation | compartment | EC | gene rule | PMID
Demand for ATP, Cytosolic | ATP + H2O -> ADP + H+ + phosphate | cytoplasm | - | - | -
DNA replication | -> DNA replication | cytoplasm | - | Paeniclostridium_sordellii_JGS6956__.RAST.CDS.1583 and Paeniclostridium_sordellii_JGS6956__.RAST.CDS.3287 and unknown gene and Paeniclostridium_sordellii_JGS6956__.RAST.CDS.3 and Paeniclostridium_sordellii_JGS6956__.RAST.CDS.3293 and (Paeniclostridium_sordellii_JGS6956__.RAST.CDS.1704 or Paeniclostridium_sordellii_JGS6956__.RAST.CDS.1784 or Paeniclostridium_sordellii_JGS6956__.RAST.CDS.3001) and unknown gene and Paeniclostridium_sordellii_JGS6956__.RAST.CDS.3289 and (Paeniclostridium_sordellii_JGS6956__.RAST.CDS.2331 or Paeniclostridium_sordellii_JGS6956__.RAST.CDS.146) and Paeniclostridium_sordellii_JGS6956__.RAST.CDS.3292 and unknown genes and Paeniclostridium_sordellii_JGS6956__.RAST.CDS.49 and Paeniclostridium_sordellii_JGS6956__.RAST.CDS.2433 and Paeniclostridium_sordellii_JGS6956__.RAST.CDS.1748 and Paeniclostridium_sordellii_JGS6956__.RAST.CDS.2348 and (Paeniclostridium_sordellii_JGS6956__.RAST.CDS.3267 or Paeniclostridium_sordellii_JGS6956__.RAST.CDS.321 or Paeniclostridium_sordellii_JGS6956__.RAST.CDS.2934) and Paeniclostridium_sordellii_JGS6956__.RAST.CDS.1456 and Paeniclostridium_sordellii_JGS6956__.RAST.CDS.1747 and Paeniclostridium_sordellii_JGS6956__.RAST.CDS.306 and Paeniclostridium_sordellii_JGS6956__.RAST.CDS.3028 and Paeniclostridium_sordellii_JGS6956__.RAST.CDS.2995 | -
Protein biosynthesis | -> Protein biosynthesis | cytoplasm | - | Paeniclostridium_sordellii_JGS6956__.RAST.CDS.1430 and Paeniclostridium_sordellii_JGS6956__.RAST.CDS.3100 and Paeniclostridium_sordellii_JGS6956__.RAST.CDS.1375 and Paeniclostridium_sordellii_JGS6956__.RAST.CDS.1366 and Paeniclostridium_sordellii_JGS6956__.RAST.CDS.1352 and (Paeniclostridium_sordellii_JGS6956__.RAST.CDS.3183 or Paeniclostridium_sordellii_JGS6956__.RAST.CDS.1175) and Paeniclostridium_sordellii_JGS6956__.RAST.CDS.2409 and Paeniclostridium_sordellii_JGS6956__.RAST.CDS.1584 and Paeniclostridium_sordellii_JGS6956__.RAST.CDS.1374 and Paeniclostridium_sordellii_JGS6956__.RAST.CDS.3084 and Paeniclostridium_sordellii_JGS6956__.RAST.CDS.1550 and Paeniclostridium_sordellii_JGS6956__.RAST.CDS.3286 and Paeniclostridium_sordellii_JGS6956__.RAST.CDS.3182 and Paeniclostridium_sordellii_JGS6956__.RAST.CDS.1367 and unknown gene and Paeniclostridium_sordellii_JGS6956__.RAST.CDS.1427 and Paeniclostridium_sordellii_JGS6956__.RAST.CDS.2451 and Paeniclostridium_sordellii_JGS6956__.RAST.CDS.1349 and Paeniclostridium_sordellii_JGS6956__.RAST.CDS.1365 and Paeniclostridium_sordellii_JGS6956__.RAST.CDS.1356 and Paeniclostridium_sordellii_JGS6956__.RAST.CDS.3093 and Paeniclostridium_sordellii_JGS6956__.RAST.CDS.1351 and Paeniclostridium_sordellii_JGS6956__.RAST.CDS.1661 and (Paeniclostridium_sordellii_JGS6956__.RAST.CDS.3144 or Paeniclostridium_sordellii_JGS6956__.RAST.CDS.3507) and Paeniclostridium_sordellii_JGS6956__.RAST.CDS.1797 and Paeniclostridium_sordellii_JGS6956__.RAST.CDS.1364 and unknown gene and Paeniclostridium_sordellii_JGS6956__.RAST.CDS.1359 and Paeniclostridium_sordellii_JGS6956__.RAST.CDS.1458 and Paeniclostridium_sordellii_JGS6956__.RAST.CDS.2431 and Paeniclostridium_sordellii_JGS6956__.RAST.CDS.1432 and Paeniclostridium_sordellii_JGS6956__.RAST.CDS.1357 and Paeniclostridium_sordellii_JGS6956__.RAST.CDS.1362 and Paeniclostridium_sordellii_JGS6956__.RAST.CDS.1436 and Paeniclostridium_sordellii_JGS6956__.RAST.CDS.2420 and Paeniclostridium_sordellii_JGS6956__.RAST.CDS.1360 and Paeniclostridium_sordellii_JGS6956__.RAST.CDS.1379 and Paeniclostridium_sordellii_JGS6956__.RAST.CDS.2746 and Paeniclostridium_sordellii_JGS6956__.RAST.CDS.2340 and Paeniclostridium_sordellii_JGS6956__.RAST.CDS.1348 and Paeniclostridium_sordellii_JGS6956__.RAST.CDS.3092 and unknown gene and Paeniclostridium_sordellii_JGS6956__.RAST.CDS.1395 and Paeniclostridium_sordellii_JGS6956__.RAST.CDS.1353 and Paeniclostridium_sordellii_JGS6956__.RAST.CDS.3087 and Paeniclostridium_sordellii_JGS6956__.RAST.CDS.1563 and Paeniclostridium_sordellii_JGS6956__.RAST.CDS.1733 and (Paeniclostridium_sordellii_JGS6956__.RAST.CDS.1377 or Paeniclostridium_sordellii_JGS6956__.RAST.CDS.2871) and unknown gene and Paeniclostridium_sordellii_JGS6956__.RAST.CDS.1363 and Paeniclostridium_sordellii_JGS6956__.RAST.CDS.1385 and Paeniclostridium_sordellii_JGS6956__.RAST.CDS.1368 and Paeniclostridium_sordellii_JGS6956__.RAST.CDS.1350 and Paeniclostridium_sordellii_JGS6956__.RAST.CDS.2344 and Paeniclostridium_sordellii_JGS6956__.RAST.CDS.2956 and Paeniclostridium_sordellii_JGS6956__.RAST.CDS.1358 and Paeniclostridium_sordellii_JGS6956__.RAST.CDS.1354 and Paeniclostridium_sordellii_JGS6956__.RAST.CDS.1384 and Paeniclostridium_sordellii_JGS6956__.RAST.CDS.1426 and Paeniclostridium_sordellii_JGS6956__.RAST.CDS.3198 and Paeniclostridium_sordellii_JGS6956__.RAST.CDS.3268 and Paeniclostridium_sordellii_JGS6956__.RAST.CDS.3266 and Paeniclostridium_sordellii_JGS6956__.RAST.CDS.1355 and (Paeniclostridium_sordellii_JGS6956__.RAST.CDS.1188 or Paeniclostridium_sordellii_JGS6956__.RAST.CDS.1397) and Paeniclostridium_sordellii_JGS6956__.RAST.CDS.1361 and Paeniclostridium_sordellii_JGS6956__.RAST.CDS.1376 and Paeniclostridium_sordellii_JGS6956__.RAST.CDS.239 and Paeniclostridium_sordellii_JGS6956__.RAST.CDS.1431 and Paeniclostridium_sordellii_JGS6956__.RAST.CDS.3088 and Paeniclostridium_sordellii_JGS6956__.RAST.CDS.3262 and Paeniclostridium_sordellii_JGS6956__.RAST.CDS.1552 and Paeniclostridium_sordellii_JGS6956__.RAST.CDS.61 and Paeniclostridium_sordellii_JGS6956__.RAST.CDS.1660 and Paeniclostridium_sordellii_JGS6956__.RAST.CDS.2448 and Paeniclostridium_sordellii_JGS6956__.RAST.CDS.1647 and Paeniclostridium_sordellii_JGS6956__.RAST.CDS.17 and Paeniclostridium_sordellii_JGS6956__.RAST.CDS.3190 | -
RNA transcription | -> RNA transcription | cytoplasm | - | unknown genes and Paeniclostridium_sordellii_JGS6956__.RAST.CDS.2350 and Paeniclostridium_sordellii_JGS6956__.RAST.CDS.1428 and Paeniclostridium_sordellii_JGS6956__.RAST.CDS.2341 and unknown gene and (Paeniclostridium_sordellii_JGS6956__.RAST.CDS.2719 or Paeniclostridium_sordellii_JGS6956__.RAST.CDS.307) and unknown gene and Paeniclostridium_sordellii_JGS6956__.RAST.CDS.1429 and Paeniclostridium_sordellii_JGS6956__.RAST.CDS.1789 and Paeniclostridium_sordellii_JGS6956__.RAST.CDS.2380 and Paeniclostridium_sordellii_JGS6956__.RAST.CDS.1378 and Paeniclostridium_sordellii_JGS6956__.RAST.CDS.3285 | -
Boundary reactions, cytoplasm, leaves the system: 4-Hydroxy-benzyl alcohol; 5-deoxyribose; Hydroquinone; Biotin.
Boundary reactions, extracellular, both ways: meso-2,6-Diaminoheptanedioate; 4-Aminobutanoate; L-cysteate(1-); Acetate; Acetaldehyde; N-acetyl-D-glucosamine; Adenosine; Adenosylcobalamin; D-alanine; L-alanine; L-alanyl-L-aspartate; L-alanyl-L-glutamine; L-alanyl-L-glutamate; L-alanylglycine; L-alanyl-L-histidine; L-alanyl-L-leucine; L-alanyl-L-threonine; Arbutin; L-arginine; Arsenobetaine; arsenite; arsenate; L-aspartate; (R)-3-hydroxybutyrate; Biotin; Butyrate; butanesulfonate; calcium(2+); Cob(I)alamin; Cob(II)alamin; Cadmium; cellobiose; L-cysteinylglycine; Methanethiol; Chloride; Carbon dioxide; Co2+; chromate; Cu2+; Cytidine; 2-deoxyadenosine; Deoxycytidine; Deoxyguanosine; Deoxyinosine; 2-deoxy-D-ribose; Deoxyuridine; ethanesulfonate; Ethanol; Fe2+; Fe3+; Ferrichrome; Folate; Formate; D-Fructose; Fumarate; galactitol; D-Glucosamine; D-glucose; L-glutamate; Glycine; Glycyl-L-asparagine; Glycyl-L-aspartate; glycine betaine; Glycerol; Glycerol 3-phosphate; Gly-Cys; Glycyl-L-glutamine; Glycyl-L-glutamate; Glycylleucine; Glycyl-L-methionine; Glycylphenylalanine; Glycylproline; Glycyl-L-tyrosine; proton; Hydrogen; Water; hexanesulfonate; Hg2+; L-histidine; Hypoxanthine; L-isoleucine; Indole; Inosine; Isethionic acid; Isobutyrate, 2-Methylpropanoate; Isocaproate; Isovalerate, 3-Methylbutanoate; potassium; D-lactate; L-leucine; L-lysine; Maltose; D-Mannose; L-methionine; L-methionyl-L-alanine; magnesium; Mn2+; D-Mannitol; 3-(n-Morpholino)Propanesulfonic Acid; Menaquinone 7; methanesulfonate; Sodium; Nicotinate; Ammonium; O2; Ornithine; phenylacetate; Lead; L-phenylalanine; Protoheme; keto-phenylpyruvate; hydrogenphosphate; (R)-Pantothenate; Propionate; L-proline; Putrescine; D-ribose; Riboflavin; Salicin; D-glucitol; L-serine; Siroheme; sulfate; Spermidine; Succinate; Sucrose; sulfoacetate; Taurine; Thiamin; L-threonine; Thymidine; Trehalose; L-tryptophan; L-tyrosine; uracil; Urea; Uridine; L-valine; Zinc.
Boundary reactions, cytoplasm, both ways: Produced biomass; Peptidoglycan polymer (n-1 subunits).

Genes: Paeniclostridium_sordellii_JGS6956__.RAST.CDS.1583, Paeniclostridium_sordellii_JGS6956__.RAST.CDS.3287, Paeniclostridium_sordellii_JGS6956__.RAST.CDS.3, Paeniclostridium_sordellii_JGS6956__.RAST.CDS.3293, Paeniclostridium_sordellii_JGS6956__.RAST.CDS.1704, Paeniclostridium_sordellii_JGS6956__.RAST.CDS.1784, Paeniclostridium_sordellii_JGS6956__.RAST.CDS.3001, Paeniclostridium_sordellii_JGS6956__.RAST.CDS.3289, Paeniclostridium_sordellii_JGS6956__.RAST.CDS.2331, Paeniclostridium_sordellii_JGS6956__.RAST.CDS.146, Paeniclostridium_sordellii_JGS6956__.RAST.CDS.3292, Paeniclostridium_sordellii_JGS6956__.RAST.CDS.49, Paeniclostridium_sordellii_JGS6956__.RAST.CDS.2433, Paeniclostridium_sordellii_JGS6956__.RAST.CDS.1748, Paeniclostridium_sordellii_JGS6956__.RAST.CDS.2348, Paeniclostridium_sordellii_JGS6956__.RAST.CDS.3267, Paeniclostridium_sordellii_JGS6956__.RAST.CDS.321, Paeniclostridium_sordellii_JGS6956__.RAST.CDS.2934, Paeniclostridium_sordellii_JGS6956__.RAST.CDS.1456, Paeniclostridium_sordellii_JGS6956__.RAST.CDS.1747, Paeniclostridium_sordellii_JGS6956__.RAST.CDS.306, Paeniclostridium_sordellii_JGS6956__.RAST.CDS.3028, Paeniclostridium_sordellii_JGS6956__.RAST.CDS.2995, Paeniclostridium_sordellii_JGS6956__.RAST.CDS.1430, Paeniclostridium_sordellii_JGS6956__.RAST.CDS.3100, Paeniclostridium_sordellii_JGS6956__.RAST.CDS.1375, Paeniclostridium_sordellii_JGS6956__.RAST.CDS.1366, Paeniclostridium_sordellii_JGS6956__.RAST.CDS.1352, Paeniclostridium_sordellii_JGS6956__.RAST.CDS.3183, Paeniclostridium_sordellii_JGS6956__.RAST.CDS.1175, Paeniclostridium_sordellii_JGS6956__.RAST.CDS.2409, Paeniclostridium_sordellii_JGS6956__.RAST.CDS.1584, Paeniclostridium_sordellii_JGS6956__.RAST.CDS.1374, Paeniclostridium_sordellii_JGS6956__.RAST.CDS.3084, Paeniclostridium_sordellii_JGS6956__.RAST.CDS.1550, Paeniclostridium_sordellii_JGS6956__.RAST.CDS.3286, Paeniclostridium_sordellii_JGS6956__.RAST.CDS.3182, Paeniclostridium_sordellii_JGS6956__.RAST.CDS.1367, Paeniclostridium_sordellii_JGS6956__.RAST.CDS.1427, Paeniclostridium_sordellii_JGS6956__.RAST.CDS.2451, Paeniclostridium_sordellii_JGS6956__.RAST.CDS.1349, Paeniclostridium_sordellii_JGS6956__.RAST.CDS.1365, Paeniclostridium_sordellii_JGS6956__.RAST.CDS.1356, Paeniclostridium_sordellii_JGS6956__.RAST.CDS.3093, Paeniclostridium_sordellii_JGS6956__.RAST.CDS.1351, Paeniclostridium_sordellii_JGS6956__.RAST.CDS.1661, Paeniclostridium_sordellii_JGS6956__.RAST.CDS.3144, Paeniclostridium_sordellii_JGS6956__.RAST.CDS.3507, Paeniclostridium_sordellii_JGS6956__.RAST.CDS.1797, Paeniclostridium_sordellii_JGS6956__.RAST.CDS.1364, Paeniclostridium_sordellii_JGS6956__.RAST.CDS.1359, Paeniclostridium_sordellii_JGS6956__.RAST.CDS.1458, Paeniclostridium_sordellii_JGS6956__.RAST.CDS.2431, Paeniclostridium_sordellii_JGS6956__.RAST.CDS.1432, Paeniclostridium_sordellii_JGS6956__.RAST.CDS.1357, Paeniclostridium_sordellii_JGS6956__.RAST.CDS.1362, Paeniclostridium_sordellii_JGS6956__.RAST.CDS.1436, Paeniclostridium_sordellii_JGS6956__.RAST.CDS.2420, Paeniclostridium_sordellii_JGS6956__.RAST.CDS.1360, Paeniclostridium_sordellii_JGS6956__.RAST.CDS.1379, Paeniclostridium_sordellii_JGS6956__.RAST.CDS.2746, Paeniclostridium_sordellii_JGS6956__.RAST.CDS.2340, Paeniclostridium_sordellii_JGS6956__.RAST.CDS.1348, Paeniclostridium_sordellii_JGS6956__.RAST.CDS.3092, Paeniclostridium_sordellii_JGS6956__.RAST.CDS.1395, Paeniclostridium_sordellii_JGS6956__.RAST.CDS.1353, Paeniclostridium_sordellii_JGS6956__.RAST.CDS.3087, Paeniclostridium_sordellii_JGS6956__.RAST.CDS.1563, Paeniclostridium_sordellii_JGS6956__.RAST.CDS.1733, Paeniclostridium_sordellii_JGS6956__.RAST.CDS.1377, Paeniclostridium_sordellii_JGS6956__.RAST.CDS.2871, Paeniclostridium_sordellii_JGS6956__.RAST.CDS.1363, Paeniclostridium_sordellii_JGS6956__.RAST.CDS.1385, Paeniclostridium_sordellii_JGS6956__.RAST.CDS.1368, Paeniclostridium_sordellii_JGS6956__.RAST.CDS.1350, Paeniclostridium_sordellii_JGS6956__.RAST.CDS.2344, Paeniclostridium_sordellii_JGS6956__.RAST.CDS.2956, Paeniclostridium_sordellii_JGS6956__.RAST.CDS.1358, Paeniclostridium_sordellii_JGS6956__.RAST.CDS.1354, Paeniclostridium_sordellii_JGS6956__.RAST.CDS.1384, Paeniclostridium_sordellii_JGS6956__.RAST.CDS.1426, Paeniclostridium_sordellii_JGS6956__.RAST.CDS.3198, Paeniclostridium_sordellii_JGS6956__.RAST.CDS.3268, Paeniclostridium_sordellii_JGS6956__.RAST.CDS.3266, Paeniclostridium_sordellii_JGS6956__.RAST.CDS.1355, Paeniclostridium_sordellii_JGS6956__.RAST.CDS.1188, Paeniclostridium_sordellii_JGS6956__.RAST.CDS.1397, Paeniclostridium_sordellii_JGS6956__.RAST.CDS.1361, Paeniclostridium_sordellii_JGS6956__.RAST.CDS.1376, Paeniclostridium_sordellii_JGS6956__.RAST.CDS.239, Paeniclostridium_sordellii_JGS6956__.RAST.CDS.1431, Paeniclostridium_sordellii_JGS6956__.RAST.CDS.3088, Paeniclostridium_sordellii_JGS6956__.RAST.CDS.3262, Paeniclostridium_sordellii_JGS6956__.RAST.CDS.1552, Paeniclostridium_sordellii_JGS6956__.RAST.CDS.61, Paeniclostridium_sordellii_JGS6956__.RAST.CDS.1660, Paeniclostridium_sordellii_JGS6956__.RAST.CDS.2448, Paeniclostridium_sordellii_JGS6956__.RAST.CDS.1647, Paeniclostridium_sordellii_JGS6956__.RAST.CDS.17, Paeniclostridium_sordellii_JGS6956__.RAST.CDS.3190, Paeniclostridium_sordellii_JGS6956__.RAST.CDS.2350, Paeniclostridium_sordellii_JGS6956__.RAST.CDS.1428, Paeniclostridium_sordellii_JGS6956__.RAST.CDS.2341, Paeniclostridium_sordellii_JGS6956__.RAST.CDS.2719, Paeniclostridium_sordellii_JGS6956__.RAST.CDS.307, Paeniclostridium_sordellii_JGS6956__.RAST.CDS.1429, Paeniclostridium_sordellii_JGS6956__.RAST.CDS.1789, Paeniclostridium_sordellii_JGS6956__.RAST.CDS.2380, Paeniclostridium_sordellii_JGS6956__.RAST.CDS.1378, Paeniclostridium_sordellii_JGS6956__.RAST.CDS.3285

Subsystem: Exchange/demand reaction